Reproductive structure development

Organism: Vigna radiata
Source: Plant Reactome R-VRA-9031669; GO: reproductive structure development (GO:0048608)

Inferred computationally, by protein orthology, from the curated rice pathway; names of forms and residue numbers follow that pathway's proteins.

Part of: Growth and developmental processes
Sub-pathways:
- Reproductive meristem phase change
- Flower development
- Inflorescence development
- Anther and pollen development
- Seed development

Genes (sub-pathways included) (153): LOC106752882, LOC106753129, LOC106753258, LOC106753361, LOC106753468, LOC106753645, LOC106754076, LOC106754114, LOC106754121, LOC106754587, LOC106754628, LOC106754804, LOC106755055, LOC106755766, LOC106756068, LOC106756092, LOC106756210, LOC106756232, LOC106756487, LOC106756828, LOC106757150, LOC106757210, LOC106757432, LOC106757532, LOC106757576, LOC106757701, LOC106757730, LOC106757827, LOC106757849, LOC106757937, LOC106758017, LOC106758672, LOC106758688, LOC106759157, LOC106759296, LOC106759310, LOC106759330, LOC106759345, LOC106759601, LOC106760031, LOC106761410, LOC106761950, LOC106761973, LOC106761985, LOC106762031, LOC106762054, LOC106762088, LOC106762212, LOC106762392, LOC106762405, LOC106762406, LOC106762490, LOC106762605, LOC106762857, LOC106762937, LOC106763010, LOC106763612, LOC106763874, LOC106764705, LOC106764768, LOC106764792, LOC106764849, LOC106764896, LOC106764946, LOC106764982, LOC106765074, LOC106765098, LOC106765162, LOC106765250, LOC106766569, LOC106766802, LOC106767349, LOC106767426, LOC106767796, LOC106768179, LOC106768188, LOC106768349, LOC106768352, LOC106768382, LOC106768384, LOC106768448, LOC106768476, LOC106768632, LOC106768666, LOC106768879, LOC106769171, LOC106769358, LOC106769394, LOC106769409, LOC106770749, LOC106770789, LOC106770989, LOC106771127, LOC106771165, LOC106771330, LOC106771421, LOC106771543, LOC106771818, LOC106771896, LOC106771950, LOC106772025, LOC106772035, LOC106772084, LOC106772162, LOC106772176, LOC106772272, LOC106772286, LOC106772303, LOC106772359, LOC106772467, LOC106772536, LOC106772764, LOC106772811, LOC106772866, LOC106773034, LOC106774056, LOC106774072, LOC106774139, LOC106774409, LOC106775012, LOC106775320, LOC106775325, LOC106775725, LOC106775746, LOC106775768, LOC106775853, LOC106775894, LOC106775916, LOC106775934, LOC106776073, LOC106776141, LOC106777723, LOC106777944, LOC106778608, LOC106778791, LOC106778860, LOC106779373, LOC106779475, LOC106779491, LOC106779543, LOC106779557, LOC106779810, LOC106780166, LOC106780356, LOC106780692, Vradi0122s00330, Vradi01g05150, Vradi0284s00060, Vradi04g09860, Vradi05g12780, Vradi07g27260, Vradi08g14590, sbeII